CRISPR-Cas system in Victivallales bacterium CCUG 44730

Genome GCA_002998355.1 (Other_Bacteria); 2 of 46 orthologous groups present.

- Cas1, CRISPR-Cas system-associated integrase Cas1 (COG1518): C5Q97_12030 (AVM45382.1, 303 aa)
- Cas9, CRISPR-Cas system type-II protein Cas9 (COG3513): C5Q97_12035 (AVM45383.1, 1212 aa)
Not found in this genome: Cas3 (COG1203), Csm5 (COG1332), Cmr4 (COG1336), Csm3 (COG1337), Cas2 (COG1343), Cas10 (COG1353), Cmr1 (COG1367), Csm2 (COG1421), Cas4 (COG1468), Csx1 (COG1517), Csm4 (COG1567), Cas6 (COG1583), Cmr6 (COG1604), Cas5 (COG1688), Cmr3 (COG1769), Cas7 (COG1857), Cas3 (COG2254), Cmr5 (COG3337), Csa3 (COG3415), Cas7 (COG3649), Csm6 (COG4006), Cas4 (COG4343), Cas6a (COG5551), Cas10d (COG5930), Cas12a (COG5931), Cas3f (COG5932), Cas5f (COG5933), Cas6e (COG5934), Cas6f (COG5935), Cas7f (COG5936), Cas8a4 (COG5937), Cas8b1 (COG5938), Cas8b2 (COG5939), Cas8b3 (COG5940), Cas8c (COG5941), Cas8e (COG5942), Cas8f (COG5943), Cas8g1 (COG5944), Csb1gr7 (COG5945), Csb5gr5 (COG5946), Csc1gr5 (COG5947), Csc2gr7 (COG5948), Cse2gr11 (COG5949), Csx10gr5 (COG5950)
